# Cellular respiration > oxidative phosphorylation > NADH dehydrogenase complex > non-core modules > component NduFS6

Organism: Aquilegia oxysepala
Source: MapMan bin assignment (PLAZA 5.0)

Genes assigned to this bin (1):
- Aqoxy3G02158

Identifier: 2.4.1.4.5
Parent bin: Cellular respiration > oxidative phosphorylation > NADH dehydrogenase complex > non-core modules
